A KEGG organism pathway
Organism: Vulcanisaeta distributa (Prokaryotes > Archaea > Thermoproteota > Vulcanisaeta)
Derived from the reference map by orthology, which does not show that the pathway is active here.

[Reactions]
  Benzoyl phosphate => Benzoate. Benzoyl phosphate + H2O <=> Benzoate + Orthophosphate (R01421, EC 3.6.1.7). Catalysed by acylphosphatase: Vdis_1790.
  Phenol => 4-Hydroxybenzoate. 4-Hydroxybenzoate <=> Phenol + CO2 (R01238, EC 4.1.1.61). Catalysed by flavin prenyltransferase: Vdis_0046.

The pathway described above: Aminobenzoate degradation - Vulcanisaeta distributa
KEGG pathway vdi00627
Class: Metabolism > Xenobiotics biodegradation and metabolism
